Acetoin degradation in Roseivivax isoporae LMG 25204

Class: Ketone degradation. Proteins placed by automatic annotation (unreviewed entries).

Other members. Genes: RISW2_18005 (X7FDE1)
